A KEGG organism pathway
Organism: Zobellella sp. DQSA1 (Prokaryotes > Bacteria > other Gammaproteobacteria > Zobellella)
Genes are placed on KEGG's reference pathway by orthology. The organism may not use every step.
Only part of this genome's gene assignments is listed here.

Genes
* htpG (ACEVBK_11040): molecular chaperone HtpG [K04079]

This pathway is Protein processing in endoplasmic reticulum - Zobellella sp. DQSA1.
KEGG pathway zob04141
Class: Genetic Information Processing > Folding, sorting and degradation

The endoplasmic reticulum (ER) is a subcellular organelle where proteins are folded with the help of lumenal chaperones. Newly synthesized peptides enter the ER via the sec61 pore and are glycosylated. Correctly folded proteins are packaged into transport vesicles that shuttle them to the Golgi complex. Misfolded proteins are retained within the ER lumen in complex with molecular chaperones. Proteins that are terminally misfolded bind to BiP and are directed toward degradation through the proteasome in a process called ER-associated degradation (ERAD). Accumulation of misfolded proteins in the ER causes ER stress and activates a signaling pathway called the unfolded protein response (UPR). In certain severe situations, however, the protective mechanisms activated by the UPR are not sufficient to restore normal ER function and cells die by apoptosis.
